A KEGG organism pathway
Organism: Macrococcus armenti (Prokaryotes > Bacteria > Bacilli > Macrococcus)
Projected from a reference pathway through KEGG orthologs, so not all of it need apply to this organism.

Reactions
D-Glucose 1-phosphate <=> D-Glucose 6-phosphate (R08639, EC 5.4.2.2). Catalysed by phosphoglucomutase: LAU42_04515.
1D-myo-Inositol 3-phosphate => myo-Inositol. 1D-myo-Inositol 3-phosphate + H2O <=> myo-Inositol + Orthophosphate (R01187, EC 3.1.3.25). Catalysed by myo-inositol-1(or 4)-monophosphatase: LAU42_04210.
D-Glucose => D-Glucose 6-phosphate. ATP + D-Glucose <=> ADP + D-Glucose 6-phosphate (R00299, EC 2.7.1.2). Catalysed by glucokinase: LAU42_06375.

Name of this pathway: Streptomycin biosynthesis - Macrococcus armenti
KEGG pathway mary00521
Class: Metabolism > Biosynthesis of other secondary metabolites
